# GSVIVG01033381001 targets

Organism: Vitis vinifera
Source: PlantRegMap
Method: promoter scan with the factor's binding motif, no further support

Genes with the motif in their promoter (366):
GSVIVG01026640001, GSVIVG01035855001, GSVIVG01033637001, GSVIVG01015094001, GSVIVG01007817001, GSVIVG01008642001, GSVIVG01008253001, GSVIVG01000689001, GSVIVG01023598001, GSVIVG01019426001, GSVIVG01009649001, GSVIVG01011336001, GSVIVG01027479001, GSVIVG01011601001, GSVIVG01006805001, GSVIVG01002468001, GSVIVG01036252001, GSVIVG01024450001, GSVIVG01012879001, GSVIVG01025096001, GSVIVG01005163001, GSVIVG01017599001, GSVIVG01034905001, GSVIVG01026801001, GSVIVG01015149001,
GSVIVG01032973001, GSVIVG01032076001, GSVIVG01015643001, GSVIVG01006040001, GSVIVG01025975001, GSVIVG01010935001, GSVIVG01029878001, GSVIVG01021606001, GSVIVG01020625001, GSVIVG01013676001, GSVIVG01021044001, GSVIVG01036360001, GSVIVG01028332001, GSVIVG01014096001, GSVIVG01029623001, GSVIVG01035995001, GSVIVG01026315001, GSVIVG01008718001, GSVIVG01029012001, GSVIVG01029559001, GSVIVG01013745001, GSVIVG01019976001, GSVIVG01029132001, GSVIVG01016971001, GSVIVG01024998001,
GSVIVG01004894001, GSVIVG01003900001, GSVIVG01036346001, GSVIVG01015538001, GSVIVG01019570001, GSVIVG01003195001, GSVIVG01015095001, GSVIVG01023521001, GSVIVG01014693001, GSVIVG01038108001, GSVIVG01005924001, GSVIVG01000060001, GSVIVG01016323001, GSVIVG01029591001, GSVIVG01024752001, GSVIVG01003551001, GSVIVG01016184001, GSVIVG01009252001, GSVIVG01015641001, GSVIVG01019750001, GSVIVG01037154001, GSVIVG01027846001, GSVIVG01021217001, GSVIVG01037150001, GSVIVG01022954001,
GSVIVG01038360001, GSVIVG01017065001, GSVIVG01009589001, GSVIVG01019807001, GSVIVG01015059001, GSVIVG01032183001, GSVIVG01021682001, GSVIVG01010949001, GSVIVG01014452001, GSVIVG01027506001, GSVIVG01025282001, GSVIVG01000426001, GSVIVG01010223001, GSVIVG01010667001, GSVIVG01023049001, GSVIVG01015771001, GSVIVG01029455001, GSVIVG01033656001, GSVIVG01000405001, GSVIVG01024527001, GSVIVG01019596001, GSVIVG01034028001, GSVIVG01036617001, GSVIVG01035078001, GSVIVG01012760001,
GSVIVG01021253001, GSVIVG01001935001, GSVIVG01023278001, GSVIVG01035919001, GSVIVG01018141001, GSVIVG01016883001, GSVIVG01036138001, GSVIVG01013329001, GSVIVG01032715001, GSVIVG01035993001, GSVIVG01007659001, GSVIVG01037517001, GSVIVG01011801001, GSVIVG01016559001, GSVIVG01014330001, GSVIVG01011070001, GSVIVG01034075001, GSVIVG01030375001, GSVIVG01033548001, GSVIVG01013370001, GSVIVG01030594001, GSVIVG01011017001, GSVIVG01032390001, GSVIVG01035342001, GSVIVG01033419001,
GSVIVG01012694001, GSVIVG01008585001, GSVIVG01019584001, GSVIVG01009585001, GSVIVG01000243001, GSVIVG01035850001, GSVIVG01037140001, GSVIVG01027128001, GSVIVG01023115001, GSVIVG01010338001, GSVIVG01038765001, GSVIVG01027481001, GSVIVG01006778001, GSVIVG01024667001, GSVIVG01016106001, GSVIVG01007719001, GSVIVG01010071001, GSVIVG01019645001, GSVIVG01024359001, GSVIVG01034221001, GSVIVG01015236001, GSVIVG01011046001, GSVIVG01038353001, GSVIVG01016881001, GSVIVG01030377001,
GSVIVG01030982001, GSVIVG01034173001, GSVIVG01025611001, GSVIVG01015113001, GSVIVG01034601001, GSVIVG01005576001, GSVIVG01034172001, GSVIVG01037665001, GSVIVG01031759001, GSVIVG01019873001, GSVIVG01010376001, GSVIVG01000428001, GSVIVG01026395001, GSVIVG01018297001, GSVIVG01032092001, GSVIVG01033277001, GSVIVG01016311001, GSVIVG01024316001, GSVIVG01038328001, GSVIVG01030202001, GSVIVG01027930001, GSVIVG01030967001, GSVIVG01023201001, GSVIVG01010193001, GSVIVG01020808001,
GSVIVG01029566001, GSVIVG01018108001, GSVIVG01033786001, GSVIVG01010366001, GSVIVG01032801001, GSVIVG01017585001, GSVIVG01004476001, GSVIVG01033988001, GSVIVG01022645001, GSVIVG01032908001, GSVIVG01000170001, GSVIVG01031613001, GSVIVG01020626001, GSVIVG01033765001, GSVIVG01018089001, GSVIVG01018986001, GSVIVG01036689001, GSVIVG01023606001, GSVIVG01037186001, GSVIVG01021100001, GSVIVG01000143001, GSVIVG01013400001, GSVIVG01024467001, GSVIVG01033033001, GSVIVG01005971001,
GSVIVG01035294001, GSVIVG01030454001, GSVIVG01015237001, GSVIVG01011487001, GSVIVG01015808001, GSVIVG01025727001, GSVIVG01011513001, GSVIVG01006733001, GSVIVG01022411001, GSVIVG01026020001, GSVIVG01034879001, GSVIVG01021647001, GSVIVG01035097001, GSVIVG01022534001, GSVIVG01012244001, GSVIVG01014751001, GSVIVG01016658001, GSVIVG01011300001, GSVIVG01025185001, GSVIVG01037760001, GSVIVG01031872001, GSVIVG01013365001, GSVIVG01018132001, GSVIVG01009705001, GSVIVG01001384001,
GSVIVG01023871001, GSVIVG01018459001, GSVIVG01008252001, GSVIVG01031375001, GSVIVG01029827001, GSVIVG01009127001, GSVIVG01031602001, GSVIVG01023970001, GSVIVG01019909001, GSVIVG01032914001, GSVIVG01033445001, GSVIVG01037443001, GSVIVG01011226001, GSVIVG01032146001, GSVIVG01016972001, GSVIVG01010555001, GSVIVG01015230001, GSVIVG01007696001, GSVIVG01034195001, GSVIVG01019789001, GSVIVG01036717001, GSVIVG01034488001, GSVIVG01022489001, GSVIVG01025616001, GSVIVG01012141001,
GSVIVG01024562001, GSVIVG01035566001, GSVIVG01032556001, GSVIVG01020771001, GSVIVG01030980001, GSVIVG01011422001, GSVIVG01025524001, GSVIVG01031286001, GSVIVG01008453001, GSVIVG01004895001, GSVIVG01018109001, GSVIVG01026580001, GSVIVG01015841001, GSVIVG01012412001, GSVIVG01009614001, GSVIVG01037817001, GSVIVG01026495001, GSVIVG01011881001, GSVIVG01031464001, GSVIVG01011737001, GSVIVG01023864001, GSVIVG01036545001, GSVIVG01010745001, GSVIVG01000190001, GSVIVG01017750001,
GSVIVG01013391001, GSVIVG01009280001, GSVIVG01018574001, GSVIVG01008674001, GSVIVG01026982001, GSVIVG01028587001, GSVIVG01037717001, GSVIVG01017171001, GSVIVG01008970001, GSVIVG01029942001, GSVIVG01032554001, GSVIVG01034095001, GSVIVG01018142001, GSVIVG01024740001, GSVIVG01035096001, GSVIVG01005255001, GSVIVG01008556001, GSVIVG01028094001, GSVIVG01037881001, GSVIVG01007982001, GSVIVG01036994001, GSVIVG01030330001, GSVIVG01013172001, GSVIVG01014440001, GSVIVG01033375001,
GSVIVG01020160001, GSVIVG01036505001, GSVIVG01027641001, GSVIVG01005452001, GSVIVG01008509001, GSVIVG01017001001, GSVIVG01031297001, GSVIVG01001363001, GSVIVG01027985001, GSVIVG01027860001, GSVIVG01035295001, GSVIVG01030455001, GSVIVG01011202001, GSVIVG01028493001, GSVIVG01012161001, GSVIVG01024552001, GSVIVG01034007001, GSVIVG01028935001, GSVIVG01027776001, GSVIVG01023726001, GSVIVG01019499001, GSVIVG01027067001, GSVIVG01025302001, GSVIVG01013505001, GSVIVG01022593001,
GSVIVG01019655001, GSVIVG01038522001, GSVIVG01024526001, GSVIVG01036696001, GSVIVG01018781001, GSVIVG01037507001, GSVIVG01010907001, GSVIVG01015260001, GSVIVG01033250001, GSVIVG01026152001, GSVIVG01008636001, GSVIVG01011193001, GSVIVG01031293001, GSVIVG01004842001, GSVIVG01015522001, GSVIVG01023047001, GSVIVG01032877001, GSVIVG01019687001, GSVIVG01009124001, GSVIVG01004820001, GSVIVG01018047001, GSVIVG01014064001, GSVIVG01012475001, GSVIVG01004840001, GSVIVG01013139001,
GSVIVG01004102001, GSVIVG01008637001, GSVIVG01037090001, GSVIVG01036884001, GSVIVG01008582001, GSVIVG01001839001, GSVIVG01022437001, GSVIVG01016858001, GSVIVG01037438001, GSVIVG01029817001, GSVIVG01031850001, GSVIVG01031274001, GSVIVG01026170001, GSVIVG01018702001, GSVIVG01005972001, GSVIVG01018634001
